Organism: Methanobrevibacter smithii ATCC 35061. Proteins placed by automatic annotation (unreviewed entries).

Member: molybdopterin molybdotransferase (EC 2.10.1.1). Genes: Msm_0950 (A5ULS7)
  adenylyl-molybdopterin + molybdate = Mo-molybdopterin + AMP + H(+) [RHEA:35047]
Member: GTP 3',8-cyclase (EC 4.1.99.22). Genes: moaA (Msm_1406, A5UN33)
  GTP + AH2 + S-adenosyl-L-methionine = (8S)-3',8-cyclo-7,8-dihydroguanosine 5'-triphosphate + 5'-deoxyadenosine + L-methionine + A + H(+) [RHEA:49576]
Member: cyclic pyranopterin monophosphate synthase (EC 4.6.1.17). Genes: moaC (Msm_1362, A5UMY9)
  (8S)-3',8-cyclo-7,8-dihydroguanosine 5'-triphosphate = cyclic pyranopterin phosphate + diphosphate [RHEA:49580]
Other members. Genes: Msm_1343 (A5UMX0)

Pathway: molybdopterin biosynthesis (cofactor biosynthesis) in Methanobrevibacter smithii ATCC 35061.
